MapMan bin: Coenzyme metabolism > iron-sulfur cluster assembly machinery > plastidial SUF system
Species: Schrenkiella parvula
Database: MapMan bin assignment (PLAZA 5.0)
Identifier: 7.11.1
Parent bin: Coenzyme metabolism > iron-sulfur cluster assembly machinery
Child terms with annotated genes: Coenzyme metabolism > iron-sulfur cluster assembly machinery > plastidial SUF system > assembly phase (7); Coenzyme metabolism > iron-sulfur cluster assembly machinery > plastidial SUF system > transfer phase (9)

Coenzyme metabolism > iron-sulfur cluster assembly machinery > plastidial SUF system > assembly phase (7):
Sp1g07150, Sp1g28400, Sp3g08990, Sp5g22820, Sp6g04170, Sp6g12320, Sp7g24460

Coenzyme metabolism > iron-sulfur cluster assembly machinery > plastidial SUF system > transfer phase (9):
Sp6g26660 Sp3g24440 Sp6g01820 Sp6g33580 Sp1g09130 Sp2g27750 Sp6g11560 Sp2g03530 Sp7g23940
